Organism: Mus musculus (translated from human by orthology)

Regulation collected from pathway and interaction resources:
- Gsk3b (Glycogen synthase kinase-3 beta) activates (majority of sources) or inhibits [this gene product] [ACSN, NCI-PID, SIGNOR, SPIKE, SignaLink3, Wang; PMID 10671551, 11274345, 12040186, 12615961, 16039586, 16371461, 16611981, 17052453, 17444818, 18455992, 19575820, 19797085, 20080742, 20537194, 16705181, 11955435, 16885213, 19622347, 16481469, 23331499]
- Btrc (F-box/WD repeat-containing protein 1A) activates (majority of sources) or inhibits [this gene product] [ACSN, BioGRID, HINT, InnateDB, SIGNOR, SignaLink3, Wang; PMID 12820959, 15071497, 15340381, 15688063, 16371461, 16611981, 16651270, 17053147, 18813803, 19797085, 16705181, 17283082, 16537363, 21071413, 23331499]
- Smo (Protein smoothened) activates [this gene product] [ACSN, Cui2007, NCI-PID, Wang; PMID 17641202, 17688959, 18820483, 18997815, 19549984, 19592253, 20016067, 20643644, 20956384, 21209912, 10693759]
- Fbxw11 (F-box/WD repeat-containing protein 11) inhibits [this gene product] [ACSN, Wang; PMID 12820959, 15071497, 15340381, 15688063, 16371461, 16611981, 16651270, 17053147, 18813803, 19797085]
- Csnk1a1 inhibits [this gene product] [ACSN, SIGNOR, Wang; PMID 16371461, 16611981, 18455992, 19797085, 21233202, 21536646, 7641885, 11955435]
- Sufu (Suppressor of fused homolog) activates (majority of sources) or inhibits [this gene product] [CancerCellMap, ELM, HINT, HPRD, IntAct, Lit-BM-17, NetPath, SIGNOR, SPIKE, SignaLink3, Wang; PMID 10564661, 24311597, 29515120, 10433919, 20463034, 17145710, 20083481, 23331499]
- Csnk1d (Casein kinase I isoform delta) inhibits [this gene product] [ACSN, Wang; PMID 16371461, 16611981, 18455992, 19797085, 21233202, 21536646, 7641885]
- Csnk1e inhibits [this gene product] [ACSN, Wang; PMID 16371461, 16611981, 18455992, 19797085, 21233202, 21536646, 7641885]
- Csnk1g1 (Casein kinase I isoform gamma-1) inhibits [this gene product] [ACSN, Wang; PMID 16371461, 16611981, 18455992, 19797085, 21233202, 21536646, 7641885]
- Csnk1g2 (Casein kinase I isoform gamma-2) inhibits [this gene product] [ACSN, Wang; PMID 16371461, 16611981, 18455992, 19797085, 21233202, 21536646, 7641885]
- Csnk1g3 inhibits [this gene product] [ACSN, Wang; PMID 16371461, 16611981, 18455992, 19797085, 21233202, 21536646, 7641885]
- Spop (Speckle-type POZ protein) inhibits [this gene product] [BioGRID, HINT, Lit-BM-17, SIGNOR; PMID 34021128, 34610962, 26475525, 27220849, 28805822, 29996942, 20463034]
- Prkaca (cAMP-dependent protein kinase catalytic subunit alpha) inhibits (majority of sources) or activates [this gene product] [ACSN, KEGG, NCI-PID, PhosphoSite, Reactome, SIGNOR, SignaLink3, Wang, iPTMnet; PMID 19996099, 20027184, 10693759, 17419683, 16481469, 23331499]
- Kif7 activates [this gene product] [NetPath, SIGNOR; PMID 19549984, 19592253]
- Prkacb (cAMP-dependent protein kinase catalytic subunit beta) inhibits [this gene product] [ACSN, Reactome, Wang; PMID 19996099, 20027184]
- Zic3 (Zinc finger protein ZIC 3) activates [this gene product] [BioGRID, HINT, HPRD, SIGNOR; PMID 17764085, 11238441]
- Dyrk2 (Dual specificity tyrosine-phosphorylation-regulated kinase 2) inhibits [this gene product] [SPIKE; PMID 18455992]
- Pias1 (E3 SUMO-protein ligase PIAS1) inhibits [this gene product] [ACSN, SPIKE; PMID 20711444]
- Ulk3 (Serine/threonine-protein kinase ULK3) activates [this gene product] [SIGNOR; PMID 19878745]
- Zic1 (Zinc finger protein ZIC 1) activates [this gene product] [HPRD, SIGNOR, SPIKE; PMID 11238441]
- Signalling regulators without a cited paper, each activates [this gene product]: Arrb2, Gli1, Gli2 [Wang]
- Signalling regulators without a cited paper, each inhibits [this gene product]: Hdac1, Hdac2, Ift172, Ift88, Prkx, Rab23, Rbbp4, Rbbp7, Sap18b, Sap30, Sin3a, Sin3b [Wang]
- Ctnnb1 (Catenin beta-1) induces transcription of [this gene product] [TFactS; PMID 18057099]
- En1 (Homeobox protein engrailed-1) induces transcription of [this gene product] [ExTRI, NTNU.Curated; PMID 20042388]
- Etv4 induces transcription of [this gene product] [Pavlidis2021; PMID 26656997]
- Hand2 (Heart- and neural crest derivatives-expressed protein 2) represses transcription of [this gene product] [Pavlidis2021; PMID 11850405]
- Pbx1 (Pre-B-cell leukemia transcription factor 1) induces transcription of [this gene product] [Pavlidis2021; PMID 21262763]
- Sox2 induces transcription of [this gene product] [IntAct, PAZAR, Pavlidis2021, ReMap, DoRothEA confidence A; PMID 21532573]
- Ubiquitination at Lys773 by Btrc [SIGNOR; PMID 17283082]
- Ubiquitination at Lys779 by Btrc [SIGNOR; PMID 17283082]
- Ubiquitination at Lys784 by Btrc [SIGNOR; PMID 17283082]
- Ubiquitination at Lys800 by Btrc [SIGNOR; PMID 17283082]
- Phosphorylation at Ser849 by Prkaca [NCI-PID, PhosphoSite, Reactome, SIGNOR; PMID 10693759]
- Phosphorylation at Ser865 by Prkaca [NCI-PID, PhosphoSite, Reactome, SIGNOR; PMID 10693759]
- Phosphorylation at Ser877 by Prkaca [NCI-PID, PhosphoSite, Reactome, SIGNOR; PMID 10693759]
- Phosphorylation at Ser907 by Prkaca [NCI-PID, PhosphoSite, Reactome, SIGNOR; PMID 10693759]
- Phosphorylation at Ser980 by Prkaca [NCI-PID, PhosphoSite, Reactome, SIGNOR; PMID 10693759]
- Phosphorylation at Ser1006 by Prkaca [NCI-PID, PhosphoSite, Reactome, SIGNOR; PMID 10693759]
- Binding partners, no direction known: Crebbp [HINT, HPRD, NetPath, SPIKE, Wang; PMID 10075717, 32238831]; Reg3b [KEGG]; Reg3g [KEGG]; Ret [KEGG]; Ski [HPRD, Lit-BM-17, NetPath, SPIKE, Wang; PMID 12435627]; St13 [KEGG]; Tas2r38 [KEGG]; Zic2 [HPRD, SPIKE, Wang; PMID 11238441]

Target: Gli3
Identifier: Q61602
Protein name: Transcription activator GLI3